# Cysteine and methionine metabolism - Deinococcus deserti
KEGG pathway ddr00270
Organism: Deinococcus deserti (Prokaryotes > Bacteria > Deinococcota > Deinococcus)
Derived from the reference map by orthology, which does not show that the pathway is active here.
Class: Metabolism > Amino acid metabolism

Methionine biosynthesis, aspartate => homoserine => methionine (module M00017, partly present):
(1) L-Aspartate => 4-Phospho-L-aspartate. ATP + L-Aspartate <=> ADP + 4-Phospho-L-aspartate (R00480, EC 2.7.2.4). Catalysed by aspartate kinase: Deide_11430.
(2) 4-Phospho-L-aspartate => L-Aspartate 4-semialdehyde. L-Aspartate 4-semialdehyde + Orthophosphate + NADP+ <=> 4-Phospho-L-aspartate + NADPH + H+ (R02291, EC 1.2.1.11). Catalysed by aspartate-semialdehyde dehydrogenase: asd (Deide_15740).
(3) L-Aspartate 4-semialdehyde <=> L-Homoserine. L-Homoserine + NAD+ <=> L-Aspartate 4-semialdehyde + NADH + H+ (R01773, EC 1.1.1.3). Catalysed by homoserine dehydrogenase: Deide_15930. Alternatively: L-Homoserine + NADP+ <=> L-Aspartate 4-semialdehyde + NADPH + H+ (R01775, EC 1.1.1.3). Catalysed by homoserine dehydrogenase: Deide_15930.
(4) L-Homoserine <=> O-Succinyl-L-homoserine. Succinyl-CoA + L-Homoserine <=> CoA + O-Succinyl-L-homoserine (R01777, EC 2.3.1.46). Catalysed by homoserine O-acetyltransferase/O-succinyltransferase: Deide_14820, metX (Deide_16030), Deide_3p00410.
(5) O-Succinyl-L-homoserine => L-Cystathionine. Reaction R03260. No gene is listed for this step.
(6) From the product of step 3: L-Homoserine => O-Phospho-L-homoserine. ATP + L-Homoserine <=> ADP + O-Phospho-L-homoserine (R01771, EC 2.7.1.39). Catalysed by homoserine kinase: Deide_01260.
(7) O-Phospho-L-homoserine => L-Cystathionine. Reaction R13363. No gene is listed for this step.
(8) L-Cystathionine => L-Homocysteine. L-Cystathionine + H2O <=> L-Homocysteine + Ammonia + Pyruvate (R01286, EC 4.4.1.13). Catalysed by cysteine-S-conjugate beta-lyase: Deide_12920.
(9) L-Homocysteine => L-Methionine. 5-Methyltetrahydrofolate + L-Homocysteine <=> Tetrahydrofolate + L-Methionine (R00946, EC 2.1.1.13). Catalysed by 5-methyltetrahydrofolate--homocysteine methyltransferase: Deide_11120.

Cysteine biosynthesis, methionine => cysteine (module M00609, partly present):
(1) L-Methionine => S-Adenosyl-L-methionine. Orthophosphate + Diphosphate + S-Adenosyl-L-methionine <=> ATP + L-Methionine + H2O (R00177, EC 2.5.1.6). Catalysed by S-adenosylmethionine synthetase: metK (Deide_19790).
(2) S-Adenosyl-L-methionine => S-Adenosyl-L-homocysteine. Reaction R10404. No gene is listed for this step.
(3) S-Adenosyl-L-homocysteine => S-Ribosyl-L-homocysteine. S-Adenosyl-L-homocysteine + H2O <=> S-Ribosyl-L-homocysteine + Adenine (R00194, EC 3.2.2.9). Catalysed by adenosylhomocysteine nucleosidase: Deide_12930.
(4) S-Ribosyl-L-homocysteine => L-Homocysteine. S-Ribosyl-L-homocysteine <=> (S)-4,5-Dihydroxypentane-2,3-dione + L-Homocysteine (R01291, EC 4.4.1.21). Catalysed by S-ribosylhomocysteine lyase: luxS (Deide_01300).
(5) L-Homocysteine => L-Cystathionine. Reaction R10305. No gene is listed for this step.
(6) L-Cystathionine <=> L-Cysteine. Reaction R01001. No gene is listed for this step.

Further reactions:
* 5'-Methylthioadenosine => 5-Methylthio-D-ribose. 5'-Methylthioadenosine + H2O <=> Adenine + 5-Methylthio-D-ribose (R01401, EC 3.2.2.9). Catalysed by adenosylhomocysteine nucleosidase: Deide_12930.
* 5'-Methylthioadenosine => S-Methyl-5-thio-D-ribose 1-phosphate. 5'-Methylthioadenosine + Orthophosphate <=> Adenine + S-Methyl-5-thio-D-ribose 1-phosphate (R01402, EC 2.4.2.28). Catalysed by purine-nucleoside/S-methyl-5'-thioadenosine phosphorylase / adenosine deaminase: Deide_19630.
* O-Acetyl-L-serine + Hydrogen sulfide => L-Cysteine. O-Acetyl-L-serine + Hydrogen sulfide <=> L-Cysteine + Acetate (R00897, EC 2.5.1.47). Catalysed by cysteine synthase: cysK (Deide_07980), Deide_3p00320.
* L-Methionine => Methanethiol. L-Methionine + H2O <=> Methanethiol + Ammonia + 2-Oxobutanoate (R00654, EC 4.4.1.11). Catalysed by methionine-gamma-lyase: Deide_21530.
* Methanethiol => L-Methionine. O-Acetyl-L-homoserine + Methanethiol <=> L-Methionine + Acetate (R00651, EC 2.5.1.49). Catalysed by O-acetylhomoserine (thiol)-lyase: Deide_16040, Deide_20800.
* L-Homoserine => O-Acetyl-L-homoserine. Acetyl-CoA + L-Homoserine <=> CoA + O-Acetyl-L-homoserine (R01776, EC 2.3.1.31). Catalysed by homoserine O-acetyltransferase/O-succinyltransferase: Deide_14820, metX, Deide_3p00410.
* O-Acetyl-L-homoserine => L-Homocysteine. O-Acetyl-L-homoserine + Hydrogen sulfide <=> L-Homocysteine + Acetate (R01287, EC 2.5.1.49). Catalysed by O-acetylhomoserine (thiol)-lyase: Deide_16040, Deide_20800.
* O-Acetyl-L-homoserine => L-Homocysteine. O-Acetyl-L-homoserine + Thiosulfate + Thioredoxin + H+ <=> L-Homocysteine + Sulfite + Thioredoxin disulfide + Acetate (R02026). Catalysed by O-acetylhomoserine (thiol)-lyase: Deide_16040, Deide_20800.
* 2-Oxobutanoate <=> (S)-2-Aminobutanoate. (S)-2-Aminobutanoate + 2-Oxoglutarate <=> 2-Oxobutanoate + L-Glutamate (R10991, EC 2.6.1.42). Catalysed by branched-chain amino acid aminotransferase: Deide_09200.
* L-Cysteine <=> Pyruvate. L-Cysteine + H2O <=> Hydrogen sulfide + Pyruvate + Ammonia (R00782, EC 4.4.1.13). Catalysed by cysteine-S-conjugate beta-lyase: Deide_12920.
* 3-Sulfino-L-alanine => 3-Sulfinylpyruvate. 3-Sulfino-L-alanine + 2-Oxoglutarate <=> 3-Sulfinylpyruvate + L-Glutamate (R02619, EC 2.6.1.1). Catalysed by aspartate aminotransferase: Deide_14530.
* Mercaptopyruvate => 3-Mercaptolactate. 3-Mercaptolactate + NAD+ <=> Mercaptopyruvate + NADH + H+ (R03104, EC 1.1.1.27). Catalysed by L-lactate dehydrogenase: ldh (Deide_22290).
* Mercaptopyruvate => Pyruvate. Mercaptopyruvate + Thioredoxin <=> Hydrogen sulfide + Pyruvate + Thioredoxin disulfide (R03105, EC 2.8.1.2). Catalysed by thiosulfate/3-mercaptopyruvate sulfurtransferase: Deide_19340, Deide_22970, sseA (Deide_3p01250), Deide_3p01310.
* L-Cysteine <=> Mercaptopyruvate. L-Cysteine + 2-Oxoglutarate <=> Mercaptopyruvate + Glutamate (R00896, EC 2.6.1.1). Catalysed by aspartate aminotransferase: Deide_14530.
* L-Cysteate <=> 3-Sulfopyruvate. L-Cysteate + 2-Oxoglutarate <=> 3-Sulfopyruvate + L-Glutamate (R02433, EC 2.6.1.1). Catalysed by aspartate aminotransferase: Deide_14530.
* D-Cysteine => Pyruvate. D-Cysteine + H2O <=> Hydrogen sulfide + Ammonia + Pyruvate (R01874, EC 4.4.1.15). Catalysed by D-cysteine desulfhydrase: dcyD (Deide_3p00380).
* L-Cystine => Thiocysteine. L-Cystine + H2O <=> Pyruvate + Ammonia + Thiocysteine (R02408, EC 4.4.1.13). Catalysed by cysteine-S-conjugate beta-lyase: Deide_12920.
* L-Serine => Dehydroalanine. L-Serine <=> Dehydroalanine + H2O (R00590, EC 4.3.1.17). Catalysed by L-serine dehydratase: Deide_15210, Deide_15252.
* 3-Phosphonooxypyruvate <=> 3-Phospho-D-glycerate. 3-Phospho-D-glycerate + NAD+ <=> 3-Phosphonooxypyruvate + NADH + H+ (R01513, EC 1.1.1.95). Catalysed by D-3-phosphoglycerate dehydrogenase / 2-oxoglutarate reductase: Deide_09800.
* O-Phospho-L-serine => L-Cysteine. O-Phospho-L-serine + Hydrogen sulfide <=> L-Cysteine + Orthophosphate (R07274, EC 2.5.1.47). Catalysed by cysteine synthase: cysK, Deide_3p00320.
* (2R)-3-Sulfolactate <=> 3-Sulfopyruvate. (2R)-3-Sulfolactate + NAD+ <=> 3-Sulfopyruvate + NADH + H+ (R07136, EC 1.1.1.37). Catalysed by malate dehydrogenase: mdh (Deide_20240).
